A KEGG organism pathway
Organism: Phalaenopsis equestris (Eukaryotes > Plants > Monocots > Orchid family)
Genes are placed on KEGG's reference pathway by orthology. The organism may not use every step.

## Reaction sequence 1
1) UDP-glucose => UDP-4-dehydro-6-deoxy-D-glucose. UDP-glucose <=> UDP-4-dehydro-6-deoxy-D-glucose + H2O (R00293, EC 4.2.1.76). Catalysed by UDP-glucose 4,6-dehydratase: 110036221.
2) UDP-4-dehydro-6-deoxy-D-glucose <=> UDP-4-keto-rhamnose (R08704, EC 1.1.1.-, 5.1.3.-). Catalysed by 3,5-epimerase/4-reductase: 110039075.
3) UDP-4-keto-rhamnose => UDP-L-rhamnose. UDP-4-keto-rhamnose + NADPH + H+ <=> UDP-L-rhamnose + NADP+ (R08705, EC 1.1.1.-). Catalysed by 3,5-epimerase/4-reductase: 110039075.

## Reaction sequence 2
1) GDP-mannose => GDP-4-dehydro-6-deoxy-D-mannose. GDP-mannose <=> GDP-4-dehydro-6-deoxy-D-mannose + H2O (R00888, EC 4.2.1.47). Catalysed by GDPmannose 4,6-dehydratase: 110020353.
2) GDP-4-dehydro-6-deoxy-D-mannose => GDP-L-fucose. GDP-L-fucose + NADP+ <=> GDP-4-dehydro-6-deoxy-D-mannose + NADPH + H+ (R05692, EC 1.1.1.271). Catalysed by GDP-L-fucose synthase: 110021092, 110028810.

## Reaction sequence 3 (genes listed for only part of it)
1) D-Ribulose 5-phosphate <=> D-Arabinose 5-phosphate. D-Arabinose 5-phosphate <=> D-Ribulose 5-phosphate (R01530, EC 5.3.1.13). Catalysed by arabinose-5-phosphate isomerase: 110019454, 110023490, 110037140.
2) D-Arabinose 5-phosphate => 3-Deoxy-D-manno-octulosonate 8-phosphate. 3-Deoxy-D-manno-octulosonate 8-phosphate + Orthophosphate <=> Phosphoenolpyruvate + D-Arabinose 5-phosphate + H2O (R03254, EC 2.5.1.55). Catalysed by 2-dehydro-3-deoxyphosphooctonate aldolase (KDO 8-P synthase): 110027484.
3) 3-Deoxy-D-manno-octulosonate 8-phosphate => 3-Deoxy-D-manno-octulosonate. Reaction R03350. No gene is listed for this step.
4) 3-Deoxy-D-manno-octulosonate => CMP-3-deoxy-D-manno-octulosonate. CTP + 3-Deoxy-D-manno-octulosonate <=> Diphosphate + CMP-3-deoxy-D-manno-octulosonate (R03351, EC 2.7.7.38). Catalysed by 3-deoxy-manno-octulosonate cytidylyltransferase (CMP-KDO synthetase): 110031516.

## Further reactions
  UDP-glucose => UDP-glucuronate. UDP-glucose + H2O + 2 NAD+ <=> UDP-glucuronate + 2 NADH + 2 H+ (R00286, EC 1.1.1.22). Catalysed by UDPglucose 6-dehydrogenase: 110035151, 110035730.
  dTDP-glucose => dTDP-4-oxo-6-deoxy-D-glucose. dTDP-glucose <=> dTDP-4-oxo-6-deoxy-D-glucose + H2O (R06513, EC 4.2.1.46). Catalysed by dTDP-glucose 4,6-dehydratase: 110023059.
  D-Mannose 1-phosphate <=> GDP-mannose. GTP + D-Mannose 1-phosphate <=> Diphosphate + GDP-mannose (R00885, EC 2.7.7.13). Catalysed by mannose-1-phosphate guanylyltransferase: 110025122, 110031392, 110033811, 110035363.
  Ferricytochrome b5 => Ferrocytochrome b5. NADH + 2 Ferricytochrome b5 <=> NAD+ + 2 Ferrocytochrome b5 + H+ (R00100, EC 1.6.2.2). Catalysed by cytochrome-b5 reductase: 110019375, 110037411.
  D-Glucose 1-phosphate <=> UDP-glucose. UTP + D-Glucose 1-phosphate <=> Diphosphate + UDP-glucose (R00289, EC 2.7.7.64, 2.7.7.9). Catalysed by UTP--glucose-1-phosphate uridylyltransferase: 110036747; UDP-sugar pyrophosphorylase: 110033390; UTP---glucose-1-phosphate uridylyltransferase: 110026546.
  N-Acetyl-alpha-D-glucosamine 1-phosphate => UDP-N-acetyl-alpha-D-glucosamine. UTP + N-Acetyl-alpha-D-glucosamine 1-phosphate <=> Diphosphate + UDP-N-acetyl-alpha-D-glucosamine (R00416, EC 2.7.7.23). Catalysed by UDP-N-acetylglucosamine/UDP-N-acetylgalactosamine diphosphorylase: 110022181.

This pathway is O-Antigen nucleotide sugar biosynthesis - Phalaenopsis equestris.
KEGG pathway peq00541
Class: Metabolism > Glycan biosynthesis and metabolism

## Modules complete in this genome
  GDP-L-Fuc biosynthesis, GDP-Man => GDP-L-Fuc (M01016)
  UDP-L-Rha biosynthesis, UDP-Glc => UDP-L-Rha (M01021)
